7,8-dihydroneopterin triphosphate biosynthesis in Fasciola gigantica

Class: Cofactor biosynthesis. Proteins placed by automatic annotation (unreviewed entries).

Sub-pathway: 7,8-dihydroneopterin triphosphate from GTP
Step 1 of 1: GTP cyclohydrolase I (EC 3.5.4.16). Genes: FGIG_04738 (A0A504YWU7), FGIG_11833 (A0A504YZK3)
  GTP + H2O = 7,8-dihydroneopterin 3'-triphosphate + formate + H(+) [RHEA:17473]
